Organism: Azomonas agilis. Proteins placed by automatic annotation (unreviewed entries).

Member: pyruvate, water dikinase (EC 2.7.9.2). Genes: LX59_00265 (A0A562J2L5)
  pyruvate + ATP + H2O = phosphoenolpyruvate + AMP + phosphate + 2 H(+) [RHEA:11364]
Member: glucose-6-phosphate isomerase (EC 5.3.1.9). Genes: pgi (LX59_00927, A0A562J145), pgi (LX59_00290, A0A562J2K6)
  alpha-D-glucose 6-phosphate = beta-D-fructose 6-phosphate [RHEA:11816]
Member: triose-phosphate isomerase (EC 5.3.1.1). Genes: tpiA (LX59_00307, A0A562J280)
  D-glyceraldehyde 3-phosphate = dihydroxyacetone phosphate [RHEA:18585]
Member: phosphoenolpyruvate carboxykinase (ATP) (EC 4.1.1.49). Genes: pckA (LX59_02324, A0A562I1W7)
  oxaloacetate + ATP = phosphoenolpyruvate + ADP + CO2 [RHEA:18617]

Pathway: gluconeogenesis (carbohydrate biosynthesis) in Azomonas agilis.
